One subsystem of AGORA2 Blautia hydrogenotrophica ERR1022315, a genome-scale metabolic model of Blautia hydrogenotrophica ERR1022315, version 2.01: 10 reactions and 23 genes.

- L-alanine + glyoxylate → Glycine + Pyruvate in the cytosol. Alanine glyoxylate aminotransferase (irreversible) (EC 2.6.1.44), encoded by ERR1022315.contigs.RAST.CDS.3038 and unknown gene. MetaNetX MNXR574.
- L-alanine + H2O + NAD+ ⇌ H+ + NADH + Ammonium + Pyruvate in the cytosol. Alanine dehydrogenase (EC 1.4.1.1), encoded by ERR1022315.contigs.RAST.CDS.2209. MetaNetX MNXR81648.
- L-alanine ⇌ D-alanine in the cytosol. Alanine Racemase (EC 5.1.1.1), encoded by ERR1022315.contigs.RAST.CDS.223. Rhea 20252; KEGG R00401; MetaNetX MNXR95693.
- 2 D-alanine + ATP → ADP + D-Alanyl-D-alanine + H+ + phosphate in the cytosol. D-alanine--D-alanine ligase (EC 6.3.2.4), no gene assigned. MetaNetX MNXR614.
- N(omega)-(L-Arginino)succinate ⇌ L-arginine + Fumarate in the cytosol. Argininosuccinate Lyase (EC 4.3.2.1), encoded by ERR1022315.contigs.RAST.CDS.2477. Rhea 24023; KEGG R01086; MetaNetX MNXR95948.
- L-aspartate + ATP + L-citrulline → AMP + N(omega)-(L-Arginino)succinate + H+ + Diphosphate in the cytosol. Argininosuccinate Synthase (EC 6.3.4.5), encoded by ERR1022315.contigs.RAST.CDS.1465. Rhea 10935; KEGG R01954; MetaNetX MNXR95949.
- L-aspartate + ATP + L-glutamine + H2O → AMP + L-asparagine + L-glutamate + H+ + Diphosphate in the cytosol. Asparagine Synthase (Glutamine-Hydrolysing) (EC 6.3.5.4), encoded by ERR1022315.contigs.RAST.CDS.1557 or ERR1022315.contigs.RAST.CDS.2595. Rhea 12231; KEGG R00578; MetaNetX MNXR96059.
- L-asparagine + H2O → L-aspartate + Ammonium in the cytosol. L-Asparagine Amidohydrolase / Cyanoamino Acid Metabolism / Nitrogen Metabolism Ec:3.5.1.1 Ec:3.5.1.38, encoded by ERR1022315.contigs.RAST.CDS.2981. MetaNetX MNXR81754.
- L-aspartate + ATP + Ammonium → AMP + L-asparagine + H+ + Diphosphate in the cytosol. asparagine synthetase (EC 6.3.1.1), encoded by ERR1022315.contigs.RAST.CDS.1029. MetaNetX MNXR81756.
- 2-Oxoglutarate + L-aspartate ⇌ L-glutamate + Oxaloacetate in the cytosol. Aspartate Transaminase (EC 2.6.1.1), encoded by ERR1022315.contigs.RAST.CDS.1951 or ERR1022315.contigs.RAST.CDS.1729 or ERR1022315.contigs.RAST.CDS.3326 or ERR1022315.contigs.RAST.CDS.2857 or ERR1022315.contigs.RAST.CDS.3011 or ERR1022315.contigs.RAST.CDS.1539 or ERR1022315.contigs.RAST.CDS.1205 or ERR1022315.contigs.RAST.CDS.971 or ERR1022315.contigs.RAST.CDS.287 or ERR1022315.contigs.RAST.CDS.2913 or ERR1022315.contigs.RAST.CDS.2733 or ERR1022315.contigs.RAST.CDS.930 or ERR1022315.contigs.RAST.CDS.456 or ERR1022315.contigs.RAST.CDS.3251. Rhea 21827; KEGG R00355; MetaNetX MNXR96079.

Subsystem: Alanine and aspartate metabolism